Organism: Boechera stricta
Source: PlantRegMap
Method: promoter motif matches that lie in conserved elements or pass the FunTFBS conservation filter

Targets with a functional binding site (FunTFBS) (9):
Bostr.26959s0094, Bostr.4824s0014, Bostr.7128s0281, Bostr.11793s0064, Bostr.22252s0357, Bostr.29044s0025, Bostr.19424s0277, Bostr.22252s0032, Bostr.22252s0128

Targets with a motif in a conserved element (128):
Bostr.20505s0138, Bostr.29223s0190, Bostr.6251s0061, Bostr.23794s0799, Bostr.13671s0303, Bostr.25993s0381, Bostr.2021s0061, Bostr.6864s0047, Bostr.26527s0211, Bostr.23794s0022, Bostr.28625s0171, Bostr.0556s0310, Bostr.26833s0037, Bostr.7867s0843, Bostr.28625s0116, Bostr.3359s0175, Bostr.7867s1298, Bostr.0556s0365, Bostr.23794s0288, Bostr.7867s0008, Bostr.7128s0160, Bostr.25219s0295, Bostr.25463s0115, Bostr.23794s0229, Bostr.10089s0019,
Bostr.3359s0176, Bostr.0556s0427, Bostr.25219s0169, Bostr.26959s0348, Bostr.20129s0424, Bostr.25570s0024, Bostr.22157s0178, Bostr.15697s0112, Bostr.0556s0117, Bostr.0568s0392, Bostr.18351s0272, Bostr.25219s0168, Bostr.25542s0148, Bostr.15697s0022, Bostr.15697s0057, Bostr.7128s0673, Bostr.25542s0149, Bostr.26833s0239, Bostr.15697s0331, Bostr.30275s0144, Bostr.26675s0130, Bostr.13671s0304, Bostr.19424s0637, Bostr.30275s0248, Bostr.30275s0162,
Bostr.13175s0070, Bostr.30275s0222, Bostr.1774s0025, Bostr.16335s0026, Bostr.15697s0099, Bostr.19424s0955, Bostr.13158s0140, Bostr.7867s1512, Bostr.3640s0167, Bostr.30275s0158, Bostr.6864s0164, Bostr.28243s0060, Bostr.20055s0086, Bostr.7867s0356, Bostr.3148s0159, Bostr.25993s0432, Bostr.24513s0089, Bostr.28625s0038, Bostr.26833s0585, Bostr.20129s0107, Bostr.18473s0193, Bostr.13129s0231, Bostr.6758s0002, Bostr.26959s0110, Bostr.2570s0302,
Bostr.8819s0057, Bostr.7128s0585, Bostr.6864s0048, Bostr.23794s0569, Bostr.0697s0029, Bostr.7867s0952, Bostr.11568s0050, Bostr.25993s0257, Bostr.15697s0461, Bostr.12659s0138, Bostr.7867s1408, Bostr.0556s0205, Bostr.26527s0171, Bostr.25993s0215, Bostr.30275s0386, Bostr.13671s0425, Bostr.12659s0060, Bostr.19424s0440, Bostr.26675s0261, Bostr.7867s1011, Bostr.13175s0026, Bostr.18351s0276, Bostr.26959s0065, Bostr.25993s0143, Bostr.19046s0082,
Bostr.20055s0063, Bostr.26675s0006, Bostr.5325s0042, Bostr.10273s0449, Bostr.30275s0180, Bostr.30275s0159, Bostr.7867s1101, Bostr.26833s0236, Bostr.13129s0139, Bostr.0568s0281, Bostr.10273s0417, Bostr.20129s0088, Bostr.25993s0495, Bostr.3359s0042, Bostr.7867s0252, Bostr.25219s0073, Bostr.2902s0073, Bostr.20903s0065, Bostr.3288s0181, Bostr.2128s0015, Bostr.7867s0612, Bostr.27895s0038, Bostr.3279s0027, Bostr.20129s0343, Bostr.15654s0008,
Bostr.25463s0101, Bostr.2570s0143, Bostr.22157s0061

Regulon: Bostr.10273s0418 targets
